# Protein modification > phosphorylation > protein serine/threonine phosphatase superfamily > PPP Fe-Zn-dependent phosphatase families

Organism: Eucalyptus grandis
Source: MapMan bin assignment (PLAZA 5.0)

Protein modification > phosphorylation > protein serine/threonine phosphatase superfamily > PPP Fe-Zn-dependent phosphatase families > PP1-class phosphatase (8):
LOC104414514, LOC104415613, LOC104416909, LOC104422547, LOC104432280, LOC104432529, LOC104432687, LOC104433366

Protein modification > phosphorylation > protein serine/threonine phosphatase superfamily > PPP Fe-Zn-dependent phosphatase families > PP2A-class  phosphatase complexes (20):
- LOC104422309 (serine/threonine-protein phosphatase PP2A-2 catalytic subunit)
- LOC104433787 (serine/threonine-protein phosphatase PP2A-2 catalytic subunit)
- LOC104453442 (serine/threonine protein phosphatase 2A 59 kDa regulatory subunit B')
- LOC104436290 (serine/threonine protein phosphatase 2A 55 kDa regulatory subunit B)
- LOC104415362 (serine/threonine protein phosphatase 2A regulatory subunit B''beta)
- LOC104437079 (serine/threonine protein phosphatase 2A 57 kDa regulatory subunit B')
- LOC104449952 (serine/threonine protein phosphatase 2A 55 kDa regulatory subunit B)
- LOC104432544 (serine/threonine protein phosphatase 2A regulatory subunit B''beta)
- LOC104425950 (serine/threonine protein phosphatase 2A 57 kDa regulatory subunit B')
- LOC104415099 (probable serine/threonine-protein phosphatase 2A regulatory subunit B'' subunit TON2)
- LOC104419175 (serine/threonine protein phosphatase 2A 57 kDa regulatory subunit B')
- LOC104438475 (serine/threonine protein phosphatase 2A 57 kDa regulatory subunit B')
- LOC104432941 (serine/threonine-protein phosphatase PP2A catalytic subunit)
- LOC104425779 (serine/threonine-protein phosphatase 2A 65 kDa regulatory subunit A)
- LOC104433636 (serine/threonine protein phosphatase 2A 57 kDa regulatory subunit B')
- LOC104433288 (serine/threonine-protein phosphatase 2A 65 kDa regulatory subunit A)
- LOC104433580 (serine/threonine-protein phosphatase PP2A catalytic subunit)
- LOC104417952 (serine/threonine protein phosphatase 2A 55 kDa regulatory subunit B)
- LOC104415719 (serine/threonine protein phosphatase 2A 57 kDa regulatory subunit B')
- LOC104425519 (serine/threonine-protein phosphatase PP2A-4 catalytic subunit)

Protein modification > phosphorylation > protein serine/threonine phosphatase superfamily > PPP Fe-Zn-dependent phosphatase families > PP4-class phosphatase complex (3):
LOC104450269, LOC104450308, LOC104450323

Protein modification > phosphorylation > protein serine/threonine phosphatase superfamily > PPP Fe-Zn-dependent phosphatase families > PP5-class phosphatase (1):
LOC104441647

Protein modification > phosphorylation > protein serine/threonine phosphatase superfamily > PPP Fe-Zn-dependent phosphatase families > PP6-class phosphatase (1):
LOC104421192

Protein modification > phosphorylation > protein serine/threonine phosphatase superfamily > PPP Fe-Zn-dependent phosphatase families > PP7-class phosphatase (2):
LOC104422865 LOC104449975

Protein modification > phosphorylation > protein serine/threonine phosphatase superfamily > PPP Fe-Zn-dependent phosphatase families > PPKL-class phosphatase (BSU/BSL) (3):
LOC104421359, LOC104433946, LOC104457079

Protein modification > phosphorylation > protein serine/threonine phosphatase superfamily > PPP Fe-Zn-dependent phosphatase families > Shewanella-like phosphatase (SLP) (1):
- LOC104434116 (shewanella-like protein phosphatase 1)

Identifier: 18.4.25.1
Parent bin: Protein modification > phosphorylation > protein serine/threonine phosphatase superfamily
Child terms with annotated genes: Protein modification > phosphorylation > protein serine/threonine phosphatase superfamily > PPP Fe-Zn-dependent phosphatase families > PP1-class phosphatase (8); Protein modification > phosphorylation > protein serine/threonine phosphatase superfamily > PPP Fe-Zn-dependent phosphatase families > PP2A-class  phosphatase complexes (20); Protein modification > phosphorylation > protein serine/threonine phosphatase superfamily > PPP Fe-Zn-dependent phosphatase families > PP4-class phosphatase complex (3); Protein modification > phosphorylation > protein serine/threonine phosphatase superfamily > PPP Fe-Zn-dependent phosphatase families > PP5-class phosphatase (1); Protein modification > phosphorylation > protein serine/threonine phosphatase superfamily > PPP Fe-Zn-dependent phosphatase families > PP6-class phosphatase (1); Protein modification > phosphorylation > protein serine/threonine phosphatase superfamily > PPP Fe-Zn-dependent phosphatase families > PP7-class phosphatase (2); Protein modification > phosphorylation > protein serine/threonine phosphatase superfamily > PPP Fe-Zn-dependent phosphatase families > PPKL-class phosphatase (BSU/BSL) (3); Protein modification > phosphorylation > protein serine/threonine phosphatase superfamily > PPP Fe-Zn-dependent phosphatase families > Shewanella-like phosphatase (SLP) (1)
